Organism: Brachypodius melanocephalos. Proteins placed by automatic annotation (unreviewed entries).

Sub-pathway: IMP from hypoxanthine
Step 1 of 1: hypoxanthine phosphoribosyltransferase (EC 2.4.2.8). Genes: Prtfdc1 (BRAATR_R02879, A0A7K7M477)
  IMP + diphosphate = hypoxanthine + 5-phospho-alpha-D-ribose 1-diphosphate [RHEA:17973]

Not placed at a step:
Other members. Genes: Ampd3 (BRAATR_R08163, A0A7K7LUT0), Ampd1 (BRAATR_R11204, A0A7K7MCZ7), Ampd2_0 (BRAATR_R04606, A0A7K7MF21)

Pathway: IMP biosynthesis via salvage pathway (purine metabolism) in Brachypodius melanocephalos.
